Target: Krt12
Organism: Mus musculus (translated from human by orthology)
Evidence: text mining, prediction, high-throughput screens or automatic expansion of pathway diagrams; not curated as such by hand
Identifier: Z4YJD9

Text-mined or predicted regulation:
1. Transcription factors without a cited paper, each regulates transcription of Krt12: Ctcf, Fos, Foxa1, Gata3 [PAZAR, DoRothEA confidence D]